L-lysine degradation via saccharopine pathway in Bartonella kosoyi

Class: Amino-acid degradation. Proteins placed by automatic annotation (unreviewed entries).

Sub-pathway: glutaryl-CoA from L-lysine
Step 6 of 6: dihydrolipoyllysine-residue succinyltransferase (EC 2.3.1.61). Genes: odhB (D1093_01260, A0A5B9CV43)
  N(6)-[(R)-dihydrolipoyl]-L-lysyl-[protein] + succinyl-CoA = N(6)-[(R)-S(8)-succinyldihydrolipoyl]-L-lysyl-[protein] + CoA [RHEA:15213]
